RNA processing > pre-mRNA splicing > U2-type-intron-specific major spliceosome > U2 small nuclear ribonucleoprotein particle (snRNP) > snRNP-associated protein (SR140)
Cenchrus purpureus, MapMan bin assignment (PLAZA 5.0)

Identifier: 16.2.1.2.10
Parent bin: RNA processing > pre-mRNA splicing > U2-type-intron-specific major spliceosome > U2 small nuclear ribonucleoprotein particle (snRNP)

Genes assigned to this bin (2):
- GWHGAORA064175
- GWHGAORA015583
